# Lipid metabolism > lipid trafficking > acyl-CoA-binding protein activities > acyl-CoA-binding protein (ACBP4/5)

Organism: Cucumis sativus
Source: MapMan bin assignment (MapMan store resource 536)

Genes assigned to this bin (1):
- csav3_2g006540

Identifier: 5.7.1.2
Parent bin: Lipid metabolism > lipid trafficking > acyl-CoA-binding protein activities
